Tetrahydrobiopterin biosynthesis in Chloropsis cyanopogon

Class: Cofactor biosynthesis. Proteins placed by automatic annotation (unreviewed entries).

Other members. Genes: Pts (CHLCYA_R06656, A0A852AP84)
